Pathway: Glutathione metabolism - Methanothermococcus okinawensis
KEGG pathway mok00480
Organism: Methanothermococcus okinawensis (Prokaryotes > Archaea > Methanobacteriota > Methanothermococcus)
Genes are placed on KEGG's reference pathway by orthology. The organism may not use every step.
Class: Metabolism > Metabolism of other amino acids

[Reactions]
Putrescine => Spermidine. S-Adenosylmethioninamine + Putrescine <=> 5'-Methylthioadenosine + Spermidine (R01920, EC 2.5.1.16). Catalysed by spermidine synthase: Metok_1151.
Cadaverine => Aminopropylcadaverine. S-Adenosylmethioninamine + Cadaverine <=> 5'-Methylthioadenosine + Aminopropylcadaverine (R08359, EC 2.5.1.16). Catalysed by spermidine synthase: Metok_1151.
